MapMan bin: Protein biosynthesis > ribosome biogenesis > large ribosomal subunit (LSU) > LSU proteome > component RPL35
Species: Oryza alta
Database: MapMan bin assignment (PLAZA 5.0)
Identifier: 17.1.2.1.35
Parent bin: Protein biosynthesis > ribosome biogenesis > large ribosomal subunit (LSU) > LSU proteome

Genes assigned to this bin (4):
GWHGAZTO018564, GWHGAZTO029129, GWHGAZTO070153, GWHGAZTO078809
